Methylglyoxal degradation in Alteromonas pelagimontana

Class: Secondary metabolite metabolism. Proteins placed by automatic annotation (unreviewed entries).

Sub-pathway: (R)-lactate from methylglyoxal
Step 1 of 2: lactoylglutathione lyase (EC 4.4.1.5). Genes: gloA (CA267_003430, A0A6M4MBC6)
  (R)-S-lactoylglutathione = methylglyoxal + glutathione [RHEA:19069]
Step 2 of 2: hydroxyacylglutathione hydrolase (EC 3.1.2.6). Genes: gloB (CA267_016620, A0A6M4MGL0)
  an S-(2-hydroxyacyl)glutathione + H2O = a 2-hydroxy carboxylate + glutathione + H(+) [RHEA:21864]
